Organism: Hyperthermus butylicus DSM 5456, genome GCF_000015145.1 (Crenarchaeota); 3 of 12 orthologous groups of one pathway present.

- RlmK, 23S rRNA G2069 N7-methylase RlmK or C1962 C5-methylase RlmI (COG1092; EC 2.1.1.264): HBUT_RS03025 (WP_083756286.1, 394 aa)
- RlmL, 23S rRNA G2445 N2-methylase RlmL (COG0116; EC 2.1.1.173): HBUT_RS08650 (WP_011822786.1, 296 aa)
- YhaM, 23S rRNA maturation 3'-5' exoribonuclease YhaM (COG3481): HBUT_RS00080 (WP_011821210.1, 244 aa)
Not found in this genome: RlmE (COG0293), RlmF (COG3129), RlmH (COG1576), RlmJ (COG2961), RlmM (COG2933), RlmN (COG0820), RlhA (COG0826), RluA (COG0564), MrnC (COG1939)

Pathway or system: 23S rRNA modification.
